Glycerophospholipid metabolism in Desulfomicrobium orale DSM 12838

Class: Membrane lipid metabolism. Proteins placed by automatic annotation (unreviewed entries).

Member: glycerol-3-phosphate dehydrogenase [NAD(P)(+)] (EC 1.1.1.94); glycerol-3-phosphate dehydrogenase (NAD(+)) (EC 1.1.1.8). Genes: gpsA (AXF15_02950, A0A0X8JNV6)
  sn-glycerol 3-phosphate + NAD(+) = dihydroxyacetone phosphate + NADH + H(+) [RHEA:11092]
  sn-glycerol 3-phosphate + NADP(+) = dihydroxyacetone phosphate + NADPH + H(+) [RHEA:11096]
